Galactose metabolism in Arcanobacterium haemolyticum DSM 20595
Subsystem of AGORA2 Arcanobacterium haemolyticum DSM 20595, a genome-scale metabolic model of Arcanobacterium haemolyticum DSM 20595, version 2.01. It holds 6 reactions and 4 genes.

1. 2-dehydro-3-deoxy-6-phosphogalactonate aldolase, EC 4.1.2.21
   2-Dehydro-3-deoxy-D-galactonate 6-phosphate <=> Glyceraldehyde 3-phosphate + Pyruvate  (cytosol)
   Genes: g.2746.peg.348

2. b-galactosidase, EC 3.2.1.23
   H2O + Lactose => D-Galactose + D-glucose  (cytosol)
   Genes: g.2746.peg.17 or g.2746.peg.17

3. Galactokinase, EC 2.7.1.6
   ATP + D-Galactose => ADP + D-galactopyranose 1-phosphate + H+  (cytosol)
   Genes: g.2746.peg.401

4. UDPglucose-Hexose-1-Phosphate Uridylyltransferase, EC 2.7.7.12
   D-galactopyranose 1-phosphate + UDPglucose <=> D-Glucose 1-phosphate + UDP-D-galactose(2-)  (cytosol)

5. UTP-Glucose-1-Phosphate Uridylyltransferase, EC 2.7.7.9
   D-Glucose 1-phosphate + H+ + UTP <=> Diphosphate + UDPglucose  (cytosol)

6. UDPglucose 4-Epimerase, EC 5.1.3.2
   UDPglucose <=> UDP-D-galactose(2-)  (cytosol)
   Genes: g.2746.peg.64

Genes: g.2746.peg.348, g.2746.peg.401, g.2746.peg.17, g.2746.peg.64